RNA processing > mRNA sequestration
Trifolium pratense, MapMan bin assignment (PLAZA 5.0)

Identifier: 16.8
Parent bin: RNA processing
Child terms with annotated genes: RNA processing > mRNA sequestration > mRNA endoribonuclease (G3BP) (7); RNA processing > mRNA sequestration > mRNA-binding regulatory factor (TZF) (13); RNA processing > mRNA sequestration > mRNA-binding regulatory factor (UBP1) (3); RNA processing > mRNA sequestration > mRNA-binding regulatory factor (RBP45/47) (6); RNA processing > mRNA sequestration > ribonuclease (TSN) (2)

RNA processing > mRNA sequestration > mRNA endoribonuclease (G3BP) (7):
TPR.G34045, TPR.G6411, TPR.G25595, TPR.G24000, TPR.G21731, TPR.G20049, TPR.G2032

RNA processing > mRNA sequestration > mRNA-binding regulatory factor (TZF) (13):
- TPR.G11397
- TPR.G25455
- TPR.G15187
- TPR.G34574
- TPR.G11198
- TPR.G1860
- TPR.G12224
- TPR.G31156
- TPR.G11208
- TPR.G31029
- TPR.G15176
- TPR.G38447
- TPR.G6477

RNA processing > mRNA sequestration > mRNA-binding regulatory factor (UBP1) (3):
TPR.G12356 TPR.G12587 TPR.G29996

RNA processing > mRNA sequestration > mRNA-binding regulatory factor (RBP45/47) (6):
- TPR.G10534
- TPR.G13694
- TPR.G23550
- TPR.G37008
- TPR.G6890
- TPR.G7646

RNA processing > mRNA sequestration > ribonuclease (TSN) (2):
- TPR.G12895
- TPR.G16949
